One subsystem of AGORA2 Porphyromonas somerae DSM 23386, a genome-scale metabolic model of Porphyromonas somerae DSM 23386, version 2.01: 15 reactions and 5 genes.
Reactions are grouped by the subsystem they have in other AGORA2 strains.

- L-alanine + H+ + Pimeloyl-CoA <-> 8-Amino-7-oxononanoate + CO2 + CoA in the cytoplasm. 8-amino-7-oxononanoate synthase (EC 2.3.1.47), no gene assigned.
- 8-Amino-7-oxononanoate + S-Adenosyl-L-methionine <-> S-Adenosyl-4-methylthio-2-oxobutanoate + 7,8-Diaminononanoate in the cytoplasm. adenosylmethionine-8-amino-7-oxononanoate transaminase (EC 2.6.1.62), encoded by 1122975.3.1290.peg.
- ATP + CO2 + 7,8-Diaminononanoate -> ADP + Dethiobiotin + 3 H+ + phosphate in the cytoplasm. dethiobiotin synthase (EC 6.3.3.3), encoded by 1122975.3.1286.peg.
- S-Adenosyl-L-methionine + Dethiobiotin + Sulfur -> Biotin + 5-Deoxyadenosine + H+ + L-methionine in the cytoplasm. Biotin synthase (EC 2.8.1.6), encoded by 1122975.3.1291.peg.
- L-alanine + H+ + Pimeloyl-ACP <-> 8-Amino-7-oxononanoate + acyl carrier protein + CO2 in the cytoplasm. 8-amino-7-oxononanoate synthase (pimeloyl-ACP) (EC 2.3.1.47), encoded by 1122975.3.peg.1289.
- S-Adenosyl-L-methionine + Malonyl-CoA -> S-Adenosyl-L-homocysteine + Malonyl-CoA methyl ester in the cytoplasm. Malonyl-CoA methyltransferase BioC (EC 2.1.1.197), no gene assigned.
- H+ + Malonyl-[acyl-carrier protein] + Malonyl-CoA methyl ester -> 3-ketoglutaryl-ACP methyl ester + CO2 + CoA in the cytoplasm. Malonyl-CoA condensation catalyzed by FabH, no gene assigned.
- 3-ketoglutaryl-ACP methyl ester + H+ + NADPH -> 3-hydroxyglutaryl-ACP methyl ester + NADP+ in the cytoplasm. 3-ketoacyl-ACP-reductase (FabG), no gene assigned.
- 3-hydroxyglutaryl-ACP methyl ester -> Enoylglutaryl-ACP methyl ester + H2O in the cytoplasm. 3-hydroxyacyl-ACP-dehydratase (FabZ), no gene assigned.
- Enoylglutaryl-ACP methyl ester + H+ + NADPH -> Glutaryl-ACP methyl ester + NADP+ in the cytoplasm. Enoyl-ACP-reductase (FabI), no gene assigned.
- Glutaryl-ACP methyl ester + H+ + Malonyl-[acyl-carrier protein] -> 3-ketopimeloyl-ACP methyl ester + acyl carrier protein + CO2 in the cytoplasm. Glutaryl-ACP condensation catalyzed by FabB or FabF, no gene assigned.
- 3-ketopimeloyl-ACP methyl ester + H+ + NADPH -> 3-hydroxypimeloyl-ACP methyl ester + NADP+ in the cytoplasm. 3-ketoacyl-ACP-reductase (FabG), no gene assigned.
- 3-hydroxypimeloyl-ACP methyl ester -> Enoylpimeloyl-ACP methyl ester + H2O in the cytoplasm. 3-hydroxyacyl-ACP-dehydratase (FabZ), no gene assigned.
- Enoylpimeloyl-ACP methyl ester + H+ + NADPH -> NADP+ + Pimeloyl-ACP methyl ester in the cytoplasm. Enoyl-ACP-reductase (FabI), no gene assigned.
- H2O + Pimeloyl-ACP methyl ester -> H+ + methanol + Pimeloyl-ACP in the cytoplasm. Cleavage of ester from pimeloyl-ACP methyl ester (BioH) (EC 3.1.1.85), encoded by 1122975.3.1288_8.peg.

Genes: 1122975.3.1290.peg, 1122975.3.peg.1289, 1122975.3.1291.peg, 1122975.3.1286.peg, 1122975.3.1288_8.peg

Subsystem: Biotin metabolism